Path2Models BMID000000141736: Propanoate metabolism
Organism: Sclerotinia sclerotiorum (strain ATCC 18683 / 1980 / Ss-1)
18 reactions and 17 genes.
The model assigns no subsystems; reactions are grouped by the KEGG pathway of their KEGG reaction, so a group may be only a fragment of its pathway. Arrows are two-way because the pipeline did not curate directions.

1. Acetyl-CoA:acetyl-CoA C-acetyltransferase (MNXR341_i), EC 2.3.1.16, 2.3.1.9
   CoA + acetoacetyl-CoA(4-) <-> 2 acetyl-CoA(4-)  (intracellular)
   Genes: SS1G_02923 or SS1G_12152

2. 3-Oxopropanoate:NAD+ oxidoreductase (decarboxylating, CoA-acetylating) (MNXR3607_i), EC 1.2.1.-, 1.2.1.18, 1.2.1.27
   CoA + 3-oxopropanoate + NAD(+) <-> NADH(2-) + CO(2) + acetyl-CoA(4-)  (intracellular)
   Genes: SS1G_04782

3. 3-Oxopropanoate:NADP+ oxidoreductase (decarboxylating, CoA-acetylating) (MNXR5704_i), EC 1.2.1.-, 1.2.1.18
   CO(2) + acetyl-CoA(4-) + NADPH <-> CoA + 3-oxopropanoate + NADP(+)  (intracellular)
   Genes: SS1G_04782

4. beta-alanine:2-oxoglutarate aminotransferase (MNXR32735_i), EC 2.6.1.19, 2.6.1.55
   3-oxopropanoate + L-glutamate <-> beta-alanine zwitterion + 2-oxoglutarate  (intracellular)
   Genes: SS1G_07083

5. L-Alanine:3-oxopropanoate aminotransferase (MNXR738_i), EC 2.6.1.18
   3-oxopropanoate + L-alanine zwitterion <-> beta-alanine zwitterion + pyruvate  (intracellular)
   Genes: SS1G_07083

6. 3-oxopropanoate:NADP+ oxidoreductase (CoA-malonylating) (MNXR8994_i), EC 1.2.1.-, 1.2.1.18, 1.2.1.75
   H(+) + malonyl-CoA(5-) + NADPH <-> CoA + 3-oxopropanoate + NADP(+)  (intracellular)
   Genes: SS1G_04782

7. Acetyl-CoA:carbon-dioxide ligase (ADP-forming) (MNXR358_i), EC 6.4.1.2
   H(+) + malonyl-CoA(5-) + ADP + phosphate <-> acetyl-CoA(4-) + ATP + bicarbonate  (intracellular)
   Genes: SS1G_06348

8. (S)-Methylmalonate semialdehyde:NAD+ oxidoreductase (CoA-propanoylating) (MNXR3609_i), EC 1.2.1.27
   CoA + NAD(+) + (S)-methylmalonate semialdehyde <-> NADH(2-) + CO(2) + propionyl-CoA(4-)  (intracellular)
   Genes: SS1G_04782

9. 3-Oxopropanoate:NAD+ oxidoreductase (decarboxylating, CoA-acetylating) (MNXR15324_i), EC 1.2.1.18
   H(+) + NADH(2-) + (R)-methylmalonyl-CoA(5-) <-> CoA + NAD(+) + (S)-methylmalonate semialdehyde  (intracellular)
   Genes: SS1G_04782

10. Propionyladenylate:CoA propionyltransferase (MNXR5630_i), EC 6.2.1.1, 6.2.1.17
   H(+) + AMP + propionyl-CoA(4-) <-> CoA + propanoyl-AMP(1-)  (intracellular)
   Genes: SS1G_05351

11. ATP:propanoate adenylyltransferase (MNXR5887_i), EC 2.8.3.1, 6.2.1.1, 6.2.1.17
   H(+) + ATP + propionate <-> diphosphate(3-) + propanoyl-AMP(1-)  (intracellular)
   Genes: SS1G_05351

12. Propanoyl-CoA:(acceptor) 2,3-oxidoreductase (MNXR59645_i), EC 1.3.8.7, 1.3.99.3
   Electron-transferring flavoprotein + propionyl-CoA(4-) <-> a reduced electron-transfer flavoprotein + acryloyl-CoA(4-)  (intracellular)
   Genes: SS1G_01952 or SS1G_08821

13. 3-Hydroxypropionyl-CoA hydro-lyase (MNXR4458_i), EC 4.2.1.116, 4.2.1.17
   H2O + acryloyl-CoA(4-) <-> 3-hydroxypropanoyl-CoA(4-)  (intracellular)
   Genes: SS1G_00237

14. R03158 (MNXR160_i), EC 3.1.2.4
   H(+) + CoA + 3-hydroxypropanoate <-> 3-hydroxypropanoyl-CoA(4-) + H2O  (intracellular)
   Genes: SS1G_03253

15. 2-Hydroxybutane-1,2,3-tricarboxylate hydro-lyase (MNXR3440_i), EC 4.2.1.79
   (2R,3S)-2-methylcitrate <-> (Z)-but-2-ene-1,2,3-tricarboxylate + H2O  (intracellular)
   Genes: SS1G_00243 or SS1G_01976 or SS1G_05127

16. ATP:propanoate phosphotransferase (MNXR4375_i), EC 2.7.2.1, 2.7.2.15
   ATP + propionate <-> propanoyl phosphate + ADP  (intracellular)
   Genes: SS1G_06789

17. Succinate:CoA ligase (ADP-forming) (MNXR4958_i), EC 6.2.1.4, 6.2.1.5
   ADP + phosphate + succinyl-CoA(5-) <-> CoA + succinate(2-) + ATP  (intracellular)
   Genes: SS1G_06854 or SS1G_07524 or SS1G_07857

18. Succinate:CoA ligase (GDP-forming) (MNXR55927_i), EC 6.2.1.4
   H(+) + CoA + succinate(2-) + GTP <-> GDP(2-) + phosphate + succinyl-CoA(5-)  (intracellular)
   Genes: SS1G_06854 or SS1G_07524 or SS1G_07857